MapMan bin: Multi-process regulation > Rop-GTPase regulatory system > RopGEF guanine nucleotide exchange factor activities > exchange factor (SWAP70)
Species: Oryza brachyantha
Database: MapMan bin assignment (PLAZA 5.0)
Identifier: 27.4.3.3
Parent bin: Multi-process regulation > Rop-GTPase regulatory system > RopGEF guanine nucleotide exchange factor activities

Genes assigned to this bin (2):
- LOC102711056 (switch-associated protein 70-like)
- LOC102703409 (switch-associated protein 70-like)
